Sporosarcina_sp__MAG_02__testmultiplegenomes_RAST_fbamodel_SEED_model (TheMEMOLab/SalmonMicrobialGenomeAtlas_SMGA): Streptomycin biosynthesis
Organism: Sporosarcina sp.
5 reactions and 1 gene.
The model file names no subsystems; reactions are grouped by the subsystem or pathway that their identifiers have in BiGG, VMH, KEGG or MetaCyc, so a group may be only a fragment of its pathway.

1. 1D myo Inositol 3 phosphate phosphohydrolase (rxn00883_c0), EC 3.1.3.25
   H2O + Inositol 3-phosphate -> Phosphate + L-Inositol  (cytosol_0)
   Genes: Sporosarcina_sp._MAG_02__testmultiplegenomes.RAST.CDS.2481

2. dTTP:alpha-D-glucose-1-phosphate thymidylyltransferase (rxn01675_c0), EC 2.7.7.24
   Glucose-1-phosphate + TTP -> PPi + dTDPglucose  (cytosol_0)
   Genes: unknown gene

3. dTDPglucose 4,6-hydro-lyase (rxn01997_c0), EC 4.2.1.46
   dTDPglucose -> H2O + dTDP-4-oxo-6-deoxy-D-glucose  (cytosol_0)
   Genes: unknown gene

4. dTDP-4-dehydro-6-deoxy-D-glucose 3,5-epimerase (rxn02000_c0), EC 5.1.3.13
   dTDP-4-oxo-6-deoxy-D-glucose -> dTDP-4-oxo-L-rhamnose  (cytosol_0)
   Genes: unknown gene

5. dTDP-6-deoxy-L-mannose:NADP+ 4-oxidoreductase (rxn02003_c0), EC 1.1.1.133
   dTDP-4-oxo-L-rhamnose + H+ + NADPH -> NADP + dTDP-rhamnose  (cytosol_0)
   Genes: unknown gene